Organism: Rattus norvegicus

Ligands in cell-cell communication lists:
1. Cd24 (Signal transducer CD24): listed by ConnectomeDB2025; inferred from the human pair; PMID 31367043, 19264983
2. Cd52 (CAMPATH-1 antigen): listed by ConnectomeDB2025; inferred from the human pair; PMID 23685786, 29997173
3. Lgals3bp (Galectin-3-binding protein): listed by ConnectomeDB2025; inferred from the human pair; PMID 25320078

Receptor: Siglec10